Methane metabolism in Bacteroidales bacterium CF
Subsystem of KBase model GCF_000473305.1, a genome-scale metabolic model of Bacteroidales bacterium CF. It holds 4 reactions and 11 genes.
The model file names no subsystems; reactions are grouped by the subsystem or pathway that their identifiers have in BiGG, VMH, KEGG or MetaCyc, so a group may be only a fragment of its pathway.

- H+ + CoM-S-S-CoB + Dihydromethanophenazine => CoM + HTP + Methanophenazine in the cytosol. Coenzyme B:coenzyme M:methanophenazine oxidoreductase (EC 1.8.98.1), encoded by (BRDCF_RS05300 and BRDCF_RS09030) or (BRDCF_RS05295 and BRDCF_RS09035) or (BRDCF_RS05305 and BRDCF_RS04090 and BRDCF_RS04085). KEGG R04540.
- ATP + D-fructose-6-phosphate <=> ADP + H+ + D-fructose-1,6-bisphosphate in the cytosol. ATP:D-fructose-6-phosphate 1-phosphotransferase (EC 2.7.1.11), encoded by BRDCF_RS01120 and BRDCF_RS05215. KEGG R00756.
- H2O + D-fructose-1,6-bisphosphate => Phosphate + D-fructose-6-phosphate in the cytosol. D-Fructose-1,6-bisphosphate 1-phosphohydrolase (EC 3.1.3.11), encoded by BRDCF_RS10310. KEGG R00762.
- D-fructose-1,6-bisphosphate <=> Glycerone-phosphate + Glyceraldehyde3-phosphate in the cytosol. D-fructose-1,6-bisphosphate D-glyceraldehyde-3-phosphate-lyase (glycerone-phosphate-forming) (EC 4.1.2.13), encoded by BRDCF_RS04015. KEGG R01068.